Pathway: Degradation of flavonoids - Dietzia psychralcaliphila
KEGG pathway dpc00946
Organism: Dietzia psychralcaliphila (Prokaryotes > Bacteria > Actinomycetota > Dietzia)
Derived from the reference map by orthology, which does not show that the pathway is active here.
Class: Metabolism > Biosynthesis of other secondary metabolites

Flavonoids are polyphenolic compounds with the C6-C3-C6 skeleton structure. Natural flavonoids, including their O-glycoside and C-glycoside forms, are synthesized as plant secondary metabolites and thus ubiquitously found in foods of plant origin. Because of the potential health benefits of dietary flavonoids, there has been much interest in characterizing the involvement of gut microbiome and identifying key metabolites and their interactions. For example, equol metabolized from soy products is known to have estrogenic activity.

Reactions:
- Daidzin => Daidzein. Daidzin + H2O <=> Daidzein + beta-D-Glucose (R13051, EC 3.2.1.21). Catalysed by beta-glucosidase: A6048_04995, A6048_11665.
- Genistin => Genistein. Genistin + H2O <=> Genistein + beta-D-Glucose (R13052, EC 3.2.1.21). Catalysed by beta-glucosidase: A6048_04995, A6048_11665.
- Isoquercitrin => Quercetin. Isoquercitrin + H2O <=> Quercetin + beta-D-Glucose (R13065, EC 3.2.1.21). Catalysed by beta-glucosidase: A6048_04995, A6048_11665.
- Naringenin 7-O-beta-D-glucoside => Naringenin. Naringenin 7-O-beta-D-glucoside + H2O <=> Naringenin + beta-D-Glucose (R13081, EC 3.2.1.21). Catalysed by beta-glucosidase: A6048_04995, A6048_11665.

Compounds on the reference map, across all species:
Oxaloacetate; Quercetin; Naringenin; 4-Hydroxyphenylacetate; Phloretin; Dihydrokaempferol; 3,4-Dihydroxyphenylacetate; Apigenin; Luteolin; Taxifolin; Phloretate; Phloroglucinol; Isoquercitrin; Rutin; Eriodictyol; Kaempferol; Genistein; Naringenin 7-O-beta-D-glucoside; Genistin; Naringin; Daidzein; Daidzin; 3,4-Dihydroxyphenylpropanoate; Puerarin; 4-Hydroxycinnamoylmethane; Equol; Dihydrogenistein; Alphitonin; Maesopsin; (R)-Dihydrodaidzein; (S)-Dihydrodaidzein; (3S,4R)-Tetrahydrodaidzein; O-Desmethylangolensin; 6'-Hydroxy-O-desmethylangolensin; 3-Hydroxyphloretin; 5,7,8-Trihydroxy-2-(4-hydroxyphenyl)-2,3-dihydro-4H-chromen-4-one; (2E,4E)-2,4-Dihydroxy-4-[6-(4-hydroxyphenyl)-2,4-dioxodihydro-2H-pyran-3(4H)-ylidene]but-2-enoate; 5-(4-Hydroxyphenyl)-3-oxovalero-delta-lactone; 5-Hydroxy-5-(4-hydroxyphenyl)-3-oxopentanoate; 4-Hydroxy-4-(4-hydroxyphenyl)-butan-2-one

Related pathways:
- Citrate cycle (TCA cycle)
